L-cysteine biosynthesis in Acidomonas methanolica NBRC 104435

Class: Amino-acid biosynthesis. Proteins placed by automatic annotation (unreviewed entries).

Sub-pathway: L-cysteine from L-serine
Step 1 of 2: serine O-acetyltransferase (EC 2.3.1.30). Genes: Amme_027_005 (A0A023D2Z9)
  L-serine + acetyl-CoA = O-acetyl-L-serine + CoA [RHEA:24560]
